Organism: Sisymbrium irio
Source: PlantRegMap
Method: promoter motif matches that lie in conserved elements or pass the FunTFBS conservation filter

Targets with a functional binding site (FunTFBS) (46):
676712522, 676712652, 676715460, 676716706, 676717826, 676718962, 676719094, 676721194, 676727144, 676728018, 676733346, 676734676, 676739588, 676743198, 676743576, 676745676, 676746122, 676746140, 676747084, 676749542, 676749840, 676752528, 676754522, 676754638, 676756976,
676757294, 676758112, 676758576, 676758794, 676760514, 676761306, 676764264, 676764910, 676772306, 676773268, 676778288, 676779860, 676780936, 676782020, 676782572, 676786132, 676787540, 676787556, 676789996, 676792670, 676792784

Targets with a motif in a conserved element (230):
676707932, 676708834, 676708978, 676709362, 676711388, 676713566, 676714488, 676715012, 676715050, 676715056, 676715172, 676717210, 676717624, 676717784, 676717786, 676718178, 676718272, 676719362, 676719588, 676721032, 676721248, 676721262, 676721534, 676722224, 676722454,
676723060, 676723276, 676723284, 676723778, 676724136, 676724440, 676724514, 676724596, 676725258, 676725402, 676725508, 676725530, 676725950, 676726174, 676726462, 676726700, 676726998, 676727402, 676727516, 676727606, 676727984, 676728270, 676728286, 676728298, 676728454,
676729120, 676729614, 676729926, 676729938, 676729950, 676730062, 676730340, 676730354, 676730692, 676730830, 676730938, 676732440, 676732468, 676732968, 676733488, 676733542, 676733890, 676734334, 676734746, 676734830, 676734940, 676735886, 676735916, 676735918, 676737056,
676737294, 676737322, 676737788, 676737862, 676738164, 676738414, 676738514, 676739544, 676739730, 676740272, 676740320, 676740650, 676740846, 676741388, 676741396, 676742216, 676743650, 676743802, 676743838, 676744062, 676744186, 676744900, 676745212, 676745214, 676745298,
676745364, 676745368, 676745656, 676745736, 676745788, 676746332, 676746632, 676746998, 676747024, 676747690, 676748160, 676748264, 676748632, 676748804, 676749246, 676749320, 676749920, 676749922, 676750274, 676750292, 676750324, 676751096, 676751214, 676751666, 676751758,
676751820, 676752212, 676752458, 676752550, 676752698, 676752760, 676752774, 676752942, 676753142, 676753246, 676753302, 676753464, 676754474, 676754476, 676754574, 676754720, 676755278, 676755422, 676756060, 676756584, 676756686, 676756708, 676757032, 676757034, 676757124,
676757148, 676757150, 676757420, 676758650, 676759658, 676759734, 676760586, 676760636, 676760794, 676760852, 676760922, 676761438, 676761454, 676762880, 676763476, 676763630, 676764280, 676764286, 676764344, 676764636, 676765048, 676765640, 676765758, 676765868, 676766012,
676766466, 676766838, 676766892, 676767568, 676768802, 676768920, 676770168, 676770680, 676770906, 676771500, 676772708, 676773246, 676774296, 676774526, 676774534, 676774556, 676774946, 676775722, 676775924, 676776712, 676776732, 676777788, 676779360, 676779728, 676780100,
676780146, 676780362, 676781614, 676781644, 676782386, 676782674, 676784050, 676785192, 676785320, 676785326, 676785958, 676786356, 676786662, 676787136, 676788214, 676788558, 676789174, 676789222, 676789454, 676789500, 676789596, 676789704, 676789946, 676790136, 676791226,
676791380, 676792490, 676792716, 676794474, 676794568

Regulon: 676721018 targets
